# Ndufb2
Organism: Rattus norvegicus (translated from human by orthology)
Evidence: text mining, prediction, high-throughput screens or automatic expansion of pathway diagrams; not curated as such by hand
Identifier: A0A8I6A5D4

Text-mined or predicted regulation:
Transcription factors without a cited paper, each regulates transcription of Ndufb2: E2f4 [ARACNe-GTEx, PAZAR, DoRothEA confidence D]; Ets1, Hnf4a, Spi1 [PAZAR, DoRothEA confidence D]